alpha-Linolenic acid metabolism - Microbulbifer thermotolerans
KEGG pathway mthd00592
Organism: Microbulbifer thermotolerans (Prokaryotes > Bacteria > other Gammaproteobacteria > Microbulbifer)
The steps and any description are KEGG's general ones. This genome's genes are matched to them by orthology.
Class: Metabolism > Lipid metabolism

Reactions:
* 3-Oxo-OPC8-CoA => OPC6-CoA. OPC6-CoA + Acetyl-CoA <=> CoA + 3-Oxo-OPC8-CoA (R07891, EC 2.3.1.16). Catalysed by acetyl-CoA acyltransferase: fadA (A3224_09210).
* 3-Oxo-OPC6-CoA => OPC4-CoA. OPC4-CoA + Acetyl-CoA <=> CoA + 3-Oxo-OPC6-CoA (R07895, EC 2.3.1.16). Catalysed by acetyl-CoA acyltransferase: fadA.
* 3-Oxo-OPC4-CoA => (+)-7-Isojasmonic acid CoA. (+)-7-Isojasmonic acid CoA + Acetyl-CoA <=> CoA + 3-Oxo-OPC4-CoA (R07899, EC 2.3.1.16). Catalysed by acetyl-CoA acyltransferase: fadA.
* Phosphatidylcholine => (9Z,12Z,15Z)-Octadecatrienoic acid. Phosphatidylcholine + H2O <=> 1-Acyl-sn-glycero-3-phosphocholine + (9Z,12Z,15Z)-Octadecatrienoic acid (R07859, EC 3.1.1.4). Catalysed by phospholipase A1/A2: A3224_04585, A3224_04595.
* Phosphatidylcholine => (9Z,12Z,15Z)-Octadecatrienoic acid. Phosphatidylcholine + H2O <=> 2-Acyl-sn-glycero-3-phosphocholine + (9Z,12Z,15Z)-Octadecatrienoic acid (R07860, EC 3.1.1.32). Catalysed by phospholipase A1/A2: A3224_04585, A3224_04595.
